chlorophyll a biosynthesis I

Organism: Zea mays M37W
Source: MaizeGDB_E2P2_M37W E2P2 pathway table (computationally predicted pathway/genome database)

Identifier: PWY-5086
Pathway class: Chlorophyll a Biosynthesis
Linked pathways: chlorophyll a -> chlorophyll a degradation I; chlorophyllide a -> 3,8-divinyl-chlorophyllide a biosynthesis I (aerobic, light-dependent)
Evidence in the reference record: author statement, computational

Summary (from the reference record of this pathway):
General Information: chlorophyll a (Chla) and chlorophyll b (Chlb) are light harvesting pigments that function to capture photons and transfer them to the reaction centers. Chla and Chlb share the same structure except for the side chain at C-7 which is a methyl group in Chla and a formyl group in Chlb. Chla biosynthesis occurs via a number of routes including the esterification of chlorophyllide a with phytyl diphosphate (this pathway). chlorophyll a is found in all green plants, cyanobacteria, euglenozoa, and all photosynthetic algae. Enzyme Information: The enzyme responsible for the esterification reaction (chlorophyll synthase) was shown to prefer phytyl diphosphate to geranylgeranyl diphosphate as cosubstrate, and could perform the esterification reaction both with Chla and Chlb.

Steps:
1. 3,8-divinyl chlorophyllide a + NADPH + H+ => chlorophyllide a + NADP+ (EC 1.3.1.75; RXN-5286)
   enzyme: 3,8-divinyl protochlorophyllide a 8-vinyl-reductase (NADPH), encoded by Zm00032ab017290, Zm00032ab234860
2. chlorophyllide a + phytyl diphosphate + H+ => chlorophyll a + diphosphate (EC 2.5.1.62; RXN1F-66)
   enzyme: chlorophyll synthase, encoded by Zm00032ab298280

Genes (3): Zm00032ab017290, Zm00032ab234860, Zm00032ab298280
